Triacylglycerol biosynthesis in Nonomuraea phyllanthi

Class: Glycerolipid metabolism. Proteins placed by automatic annotation (unreviewed entries).

Member: diacylglycerol O-acyltransferase (EC 2.3.1.20). Genes: FH608_028860 (A0A5C4W4Q8)
  an acyl-CoA + a 1,2-diacyl-sn-glycerol = a triacyl-sn-glycerol + CoA [RHEA:10868]
